Glycolate biosynthesis in Ramlibacter tataouinensis

Class: Organic acid metabolism. Proteins placed by automatic annotation (unreviewed entries).

Sub-pathway: glycolate from 2-phosphoglycolate
Step 1 of 1: phosphoglycolate phosphatase (EC 3.1.3.18). Genes: UC35_11495 (A0A127JTP5)
  2-phosphoglycolate + H2O = glycolate + phosphate [RHEA:14369]
